Organism: Manihot esculenta
Source: MapMan bin assignment (MapMan store resource 540)

Genes assigned to this bin (2):
- LOC110613531 (ABC transporter E family member 2)
- LOC110613583 (ABC transporter E family member 2)

MapMan bin: Protein biosynthesis > translation termination > ribosome recycling factor (RLI/ABCE)
Identifier: 17.5.1
Parent bin: Protein biosynthesis > translation termination
